# D-Amino acid metabolism - Gallibacterium anatis
KEGG pathway gan00470
Organism: Gallibacterium anatis (Prokaryotes > Bacteria > other Gammaproteobacteria > Gallibacterium)
Projected from a reference pathway through KEGG orthologs, so not all of it need apply to this organism.
Class: Metabolism > Metabolism of other amino acids

Reactions:
L-Alanine <=> D-Alanine (R00401, EC 5.1.1.1). Catalysed by alanine racemase: UMN179_00696.
D-Alanine => D-Alanyl-D-alanine. ATP + 2 D-Alanine <=> ADP + Orthophosphate + D-Alanyl-D-alanine (R01150, EC 6.3.2.4). Catalysed by D-alanine-D-alanine ligase: UMN179_00469.
D-Glutamate => UDP-N-acetylmuramoyl-L-alanyl-D-glutamate. ATP + UDP-N-acetylmuramoyl-L-alanine + D-Glutamate <=> ADP + Orthophosphate + UDP-N-acetylmuramoyl-L-alanyl-D-glutamate (R02783, EC 6.3.2.9). Catalysed by UDP-N-acetylmuramoylalanine--D-glutamate ligase: UMN179_00473.
L-Glutamate <=> D-Glutamate (R00260, EC 5.1.1.3). Catalysed by glutamate racemase: UMN179_00892.
D-Phenylalanine => Phenylpyruvate. D-Phenylalanine + H2O + Quinone <=> Phenylpyruvate + Ammonia + Hydroquinone (R01374, EC 1.4.5.1). Catalysed by D-amino-acid dehydrogenase: UMN179_01662.
LL-2,6-Diaminoheptanedioate <=> meso-2,6-Diaminoheptanedioate (R02735, EC 5.1.1.7). Catalysed by diaminopimelate epimerase: UMN179_01850.
meso-2,6-Diaminoheptanedioate => L-Lysine. meso-2,6-Diaminoheptanedioate <=> L-Lysine + CO2 (R00451, EC 4.1.1.20). Catalysed by diaminopimelate decarboxylase: UMN179_01532.
